Organism: Durio zibethinus
Source: MapMan bin assignment (PLAZA 5.0)

Genes assigned to this bin (6):
Duzib213G0170, Duzib268G1150, Duzib133G0041, Duzib079G0001, Duzib138G1550, Duzib211G0358

MapMan bin: RNA processing > RNA surveillance > mRNA deadenylation-dependent decay > mRNA decay factor (PAT1)
Identifier: 16.4.2.5
Parent bin: RNA processing > RNA surveillance > mRNA deadenylation-dependent decay
